Teichoic acid biosynthesis in Desulfofundulus salinus

Class: Cell wall biogenesis. Proteins placed by automatic annotation (unreviewed entries).

Member: N-acetylglucosaminyldiphosphoundecaprenol N-acetyl-beta-D-mannosaminyltransferase (EC 2.4.1.187). Genes: D7024_00870 (A0A494WYF9)
  UDP-N-acetyl-alpha-D-mannosamine + N-acetyl-alpha-D-glucosaminyl-di-trans,octa-cis-undecaprenyl diphosphate = N-acetyl-beta-D-mannosaminyl-(1->4)-N-acetyl-alpha-D-glucosaminyl di-trans,octa-cis-undecaprenyl diphosphate + UDP + H(+) [RHEA:16053]
